Organism: Aeromonas lusitana. Proteins placed by automatic annotation (unreviewed entries).

Member: glucose-1-phosphate adenylyltransferase (EC 2.7.7.27). Genes: glgC (CUC44_20585, A0A2M8H462), glgC (CUC44_17305, A0A2M8H5X9), glgC (CUC44_15650, A0A2M8H6W0)
  alpha-D-glucose 1-phosphate + ATP + H(+) = ADP-alpha-D-glucose + diphosphate [RHEA:12120]
Member: starch synthase (EC 2.4.1.21). Genes: glgA (CUC44_15655, A0A2M8H6Z6)
  [(1->4)-alpha-D-glucosyl](n) + ADP-alpha-D-glucose = [(1->4)-alpha-D-glucosyl](n+1) + ADP + H(+) [RHEA:18189]
Other members. Genes: glgB (CUC44_07480, A0A2M8HB44)

Pathway: glycogen biosynthesis (glycan biosynthesis) in Aeromonas lusitana.
